Purine biosynthesis in Sulfuritortus calidifontis J1A

Genome GCF_003967275.1 (Betaproteobacteria); 17 of 20 orthologous groups present.

- PurF, Glutamine phosphoribosylpyrophosphate amidotransferase (COG0034; EC 2.4.2.14): EL388_RS07735 (WP_126461938.1, 505 aa)
- PurD, Phosphoribosylamine-glycine ligase (COG0151; EC 6.3.4.13): EL388_RS00965 (WP_126458296.1, 429 aa)
- PurN, Folate-dependent phosphoribosylglycinamide formyltransferase (COG0299; EC 2.1.2.2): EL388_RS01330 (WP_197721807.1, 211 aa)
- PurT, Formate-dependent phosphoribosylglycinamide formyltransferase (COG0027; EC 2.1.2.-): EL388_RS04925 (WP_126464004.1, 382 aa), EL388_RS14320 (WP_269470955.1, 41 aa)
- PurU, Formyltetrahydrofolate hydrolase (COG0788; EC 3.5.1.10): EL388_RS08630 (WP_126462448.1, 284 aa)
- PurL1, Phosphoribosylformylglycinamidine (FGAM) synthase, synthetase domain (COG0046; EC 6.3.5.3): EL388_RS05085 (WP_126460561.1, 1311 aa)
- PurL2, Phosphoribosylformylglycinamidine (FGAM) synthase, glutamine amidotransferase domain (COG0047; EC 6.3.5.3): EL388_RS05085 (WP_126460561.1, 1311 aa)
- PurM, Phosphoribosylaminoimidazole (AIR) synthetase (COG0150; EC 6.3.3.1): EL388_RS01325 (WP_126458515.1, 348 aa)
- PurK, Phosphoribosylaminoimidazole carboxylase (NCAIR synthetase) (COG0026; EC 6.3.4.18): EL388_RS01340 (WP_126458523.1, 376 aa)
- PurE, Phosphoribosylcarboxyaminoimidazole (NCAIR) mutase (COG0041; EC 5.4.99.18): EL388_RS01345 (WP_126458526.1, 169 aa)
- PurC, Phosphoribosylaminoimidazole-succinocarboxamide (SAICAR) synthase (COG0152; EC 6.3.2.6): EL388_RS12445 (WP_126463709.1, 293 aa)
- PurB, Adenylosuccinate lyase (COG0015; EC 4.3.2.2): EL388_RS11220 (WP_126463499.1, 459 aa)
- PurH, Phosphoribosylaminoimidazolecarboxamide formyltransferase (AICAR transformylase) (COG0138; EC 2.1.2.3): EL388_RS00970 (WP_126458299.1, 517 aa)
- PurA, Adenylosuccinate synthase (COG0104; EC 6.3.4.4): EL388_RS05230 (WP_126460652.1, 429 aa)
- GuaB, IMP dehydrogenase/GMP reductase (COG0516; EC 1.1.1.205): EL388_RS06185 (WP_126461147.1, 486 aa)
- GuaA1, GMP synthase, glutamine amidotransferase domain (COG0518; EC 6.3.5.2): EL388_RS02805 (WP_126459271.1, 235 aa), EL388_RS06190 (WP_126461150.1, 521 aa)
- GuaA2, GMP synthase, PP-ATPase domain/subunit (COG0519; EC 6.3.5.2): EL388_RS06190 (WP_126461150.1, 521 aa)
Not found in this genome: PurS (COG1828), PurP (COG1759), PurO (COG3363)
